Pathway: DNA replication - Enterobacter cancerogenus
KEGG pathway ecan03030
Organism: Enterobacter cancerogenus (Prokaryotes > Bacteria > Enterobacteria > Enterobacter)
The steps and any description are KEGG's general ones. This genome's genes are matched to them by orthology.
Class: Genetic Information Processing > Replication and repair

[Genes]
CWI88_09170: DNA polymerase III subunit theta [K02345; EC 2.7.7.7]
CWI88_17850: DNA polymerase III subunit epsilon [K02342; EC 2.7.7.7]
CWI88_18010: DNA polymerase III subunit alpha [K02337; EC 2.7.7.7]
CWI88_17050: DNA polymerase III subunit gamma/tau [K02343; EC 2.7.7.7]
holB (CWI88_13855): DNA polymerase III subunit delta' [K02341; EC 2.7.7.7]
CWI88_16145: DNA polymerase III subunit delta [K02340; EC 2.7.7.7]
CWI88_19125: DNA polymerase III subunit psi [K02344; EC 2.7.7.7]
CWI88_02370: DNA polymerase III subunit chi [K02339; EC 2.7.7.7]
CWI88_00010: DNA polymerase III subunit beta [K02338; EC 2.7.7.7]
CWI88_01495: replicative DNA helicase DnaB [K02314; EC 5.6.2.3]
CWI88_03120: DNA primase [K02316; EC 2.7.7.101]
CWI88_01535: single-stranded DNA-binding protein SSB1 [K03111]
CWI88_09885: single-stranded DNA-binding protein [K03111]
CWI88_17855: ribonuclease HI [K03469; EC 3.1.26.4]
CWI88_18015: ribonuclease HII [K03470; EC 3.1.26.4]
CWI88_22575: DNA polymerase I [K02335; EC 2.7.7.7]
CWI88_00585: NAD-dependent DNA ligase LigB [K01972; EC 6.5.1.2]
ligA (CWI88_06320): DNA ligase [K01972; EC 6.5.1.2]
